# Nitrotoluene degradation - Xenorhabdus doucetiae
KEGG pathway xdo00633
Organism: Xenorhabdus doucetiae (Prokaryotes > Bacteria > Enterobacteria > Xenorhabdus)
Genes are placed on KEGG's reference pathway by orthology. The organism may not use every step.
Class: Metabolism > Xenobiotics biodegradation and metabolism

## Reactions
  Trinitrotoluene => 4-Hydroxylamino-2,6-dinitrotoluene. Trinitrotoluene + 2 NADPH + 2 H+ <=> 4-Hydroxylamino-2,6-dinitrotoluene + 2 NADP+ + H2O (R08014, EC 1.-.-.-). Catalysed by N-ethylmaleimide reductase: nemA (XDD1_2161).
  Trinitrotoluene => 4-Hydroxylamino-2,6-dinitrotoluene. Trinitrotoluene + 2 NADH + 2 H+ <=> 4-Hydroxylamino-2,6-dinitrotoluene + 2 NAD+ + H2O (R08017, EC 1.-.-.-). Catalysed by N-ethylmaleimide reductase: nemA.
  Trinitrotoluene => 2-Hydroxylamino-4,6-dinitrotoluene. Trinitrotoluene + 2 NADH + 2 H+ <=> 2-Hydroxylamino-4,6-dinitrotoluene + 2 NAD+ + H2O (R08042, EC 1.-.-.-). Catalysed by N-ethylmaleimide reductase: nemA.
